Hydrolases: acting on carbon-carbon bonds (EC 3.7) in the metabolic network seed_Seed99287_12_796 of Salmonella typhimurium (strain LT2 / SGSC1412 / ATCC 700720)

- cobalt-precorrin 5A acylhydrolase (rxn07586): 9 H(+) + Co-precorrin-5B + acetaldehyde <=> Cobalt-precorrin 5 + H2O [cytoplasm]. Genes: peg.2150. EC 3.7.1.12
- 3D-(3,5/4)-Trihydroxycyclohexane-1,2-dione acylhydrolase (decyclizing) (rxn12147): 3D-3,5/4-trihydroxycyclohexane-1,2-dione + H2O => 5-deoxy-D-glucuronate + H(+) [cytoplasm]. Genes: peg.4661 and peg.4662. EC 3.7.1.22
- R503-RXN.c (rxn03931): 3D-3,5/4-trihydroxycyclohexane-1,2-dione + H2O => DKH [cytoplasm]. Genes: peg.4661 and peg.4662. EC 3.7.1.-
